# Protein modification > lipidation > glycophosphatidylinositol (GPI) anchor addition > GPI pre-assembly > N-acetylglucosaminyl-phosphatidylinositol de-N-acetylase (PIG-L)

Organism: Petunia axillaris
Source: MapMan bin assignment (PLAZA 5.0)

Genes assigned to this bin (2):
- Peaxi162Scf00152g00158
- Peaxi162Scf00310g00711

Identifier: 18.3.4.1.2
Parent bin: Protein modification > lipidation > glycophosphatidylinositol (GPI) anchor addition > GPI pre-assembly
